# RNA polymerase - Candidatus Pseudomonas adelgestsugas
KEGG pathway pade03020
Organism: Candidatus Pseudomonas adelgestsugas (Prokaryotes > Bacteria > other Gammaproteobacteria > Pseudomonas)
Genes are placed on KEGG's reference pathway by orthology. The organism may not use every step.
Class: Genetic Information Processing > Transcription

## Genes
* rpoB (C3B55_00270): DNA-directed RNA polymerase subunit beta [K03043; EC 2.7.7.6]
* rpoC (C3B55_00271): DNA-directed RNA polymerase subunit beta' [K03046; EC 2.7.7.6]
* rpoA (C3B55_00303): DNA-directed RNA polymerase subunit alpha [K03040; EC 2.7.7.6]
* rpoZ (C3B55_00027): DNA-directed RNA polymerase subunit omega [K03060; EC 2.7.7.6]
